Pathway: Chloroalkane and chloroalkene degradation - Austwickia sp. Fred_18-Q3-R57-64_BATAC.85v2
KEGG pathway aus00625
Organism: Austwickia sp. Fred_18-Q3-R57-64_BATAC.85v2 (Prokaryotes > Bacteria > Actinomycetota > Austwickia)
The steps and any description are KEGG's general ones. This genome's genes are matched to them by orthology.
Class: Metabolism > Xenobiotics biodegradation and metabolism

[Reactions]
- Chloroacetic acid => Glycolate. Chloroacetic acid + H2O <=> Glycolate + Hydrochloric acid (R05287, EC 3.8.1.3). Catalysed by haloacetate dehalogenase: IPK37_05360.
- trans-3-Chloro-2-propene-1-ol => trans-3-Chloroallyl aldehyde. trans-3-Chloro-2-propene-1-ol + NAD+ <=> trans-3-Chloroallyl aldehyde + NADH + H+ (R05233, EC 1.1.1.1). Catalysed by alcohol dehydrogenase: IPK37_17830; alcohol dehydrogenase, propanol-preferring: IPK37_17830, adhP (IPK37_19430).
- cis-3-Chloro-2-propene-1-ol => cis-3-Chloroallyl aldehyde. cis-3-Chloro-2-propene-1-ol + NAD+ <=> cis-3-Chloroallyl aldehyde + NADH + H+ (R05234, EC 1.1.1.1). Catalysed by alcohol dehydrogenase: IPK37_17830; alcohol dehydrogenase, propanol-preferring: IPK37_17830, adhP.
